Pathway: RNA polymerase - Entomomonas sp. E2T0
KEGG pathway ento03020
Organism: Entomomonas sp. E2T0 (Prokaryotes > Bacteria > other Gammaproteobacteria > Entomomonas)
The steps and any description are KEGG's general ones. This genome's genes are matched to them by orthology.
Only part of this genome's gene assignments is listed here.
Class: Genetic Information Processing > Transcription

Genes
* rpoA (MTZ49_04970): DNA-directed RNA polymerase subunit alpha [K03040; EC 2.7.7.6]
* rpoB (MTZ49_05665): DNA-directed RNA polymerase subunit beta [K03043; EC 2.7.7.6]
* rpoC (MTZ49_05670): DNA-directed RNA polymerase subunit beta' [K03046; EC 2.7.7.6]
* rpoZ (MTZ49_05900): DNA-directed RNA polymerase subunit omega [K03060; EC 2.7.7.6]
